beta-Alanine metabolism - Methylocella tundrae
KEGG pathway mtun00410
Organism: Methylocella tundrae (Prokaryotes > Bacteria > Alphaproteobacteria > Methylocella)
Projected from a reference pathway through KEGG orthologs, so not all of it need apply to this organism.
Class: Metabolism > Metabolism of other amino acids

Reactions
* Propenoyl-CoA <=> 3-Hydroxypropionyl-CoA. 3-Hydroxypropionyl-CoA <=> Propenoyl-CoA + H2O (R03045, EC 4.2.1.17). Catalysed by 3-hydroxyacyl-CoA dehydrogenase / enoyl-CoA hydratase / 3-hydroxybutyryl-CoA epimerase / enoyl-CoA isomerase: fadB (MTUNDRAET4_2142).
* beta-Alanine => Pantothenate. ATP + (R)-Pantoate + beta-Alanine <=> AMP + Diphosphate + Pantothenate (R02473, EC 6.3.2.1). Catalysed by pantoate--beta-alanine ligase: panC (MTUNDRAET4_0092).
* L-Aspartate => beta-Alanine. L-Aspartate <=> beta-Alanine + CO2 (R00489, EC 4.1.1.11). Catalysed by aspartate 1-decarboxylase: panD (MTUNDRAET4_0810).
* 3-Ureidopropionate <=> beta-Alanine. 3-Ureidopropionate + H2O <=> beta-Alanine + CO2 + Ammonia (R00905, EC 3.5.1.6). Catalysed by beta-ureidopropionase / N-carbamoyl-L-amino-acid hydrolase: MTUNDRAET4_1842.
